A KEGG organism pathway
Organism: Tauraco erythrolophus (red-crested turaco) (Eukaryotes > Animals > Birds > other Neoaves)
Derived from the reference map by orthology, which does not show that the pathway is active here.
Only part of this genome's gene assignments is listed here.

Genes:
POLE (104377903): DNA polymerase epsilon catalytic subunit A [K02324; EC 2.7.7.7]
POLE2 (104370298): DNA polymerase epsilon subunit 2 [K02325; EC 2.7.7.7]
POLE3 (104382309): DNA polymerase epsilon subunit 3 [K02326; EC 2.7.7.7]
POLB (104377193): DNA polymerase beta [K02330; EC 2.7.7.7, 4.2.99.-]
POLG (104383684): LOW QUALITY PROTEIN: DNA polymerase subunit gamma-1 [K02332; EC 2.7.7.7]
POLD3 (104376943): LOW QUALITY PROTEIN: DNA polymerase delta subunit 3 [K03504]
POLL (104373954): DNA polymerase lambda [K03512; EC 2.7.7.7, 4.2.99.-]
MUTYH (104382321): A/G-specific adenine DNA glycosylase [K03575; EC 3.2.2.31]
UNG (104369706): uracil-DNA glycosylase [K03648; EC 3.2.2.27]
MPG (104383937): DNA-3-methyladenine glycosylase [K03652; EC 3.2.2.21]
FEN1 (104378688): flap endonuclease 1 [K04799; EC 3.1.-.-]
PCNA (104381891): proliferating cell nuclear antigen [K04802]
PARG (104375831): LOW QUALITY PROTEIN: poly(ADP-ribose) glycohydrolase [K07759; EC 3.2.1.143]
NEIL1 (104378509): endonuclease 8-like 1 [K10567; EC 3.2.2.-, 4.2.99.18]
NEIL2 (104380911): endonuclease 8-like 2 [K10568; EC 3.2.2.-, 4.2.99.18]
NEIL3 (104376182): endonuclease 8-like 3 [K10569; EC 3.2.2.-, 4.2.99.18]
RFC1 (104384401): replication factor C subunit 1 [K10754]
RFC2 (104376033): replication factor C subunit 2 [K10755]
RFC4 (104377594): replication factor C subunit 4 [K10755]
RFC3 (104378779): replication factor C subunit 3 [K10756]
NTHL1 (104384509): endonuclease III-like protein 1 [K10773; EC 3.2.2.-, 4.2.99.18]
LIG3 (104371685): DNA ligase 3 [K10776; EC 6.5.1.1]
PARP4 (104380398): protein mono-ADP-ribosyltransferase 3/4 [K10798; EC 2.4.2.-]
PARP3 (104381992): protein mono-ADP-ribosyltransferase 3/4 [K10798; EC 2.4.2.-]
HMGB1 (104380649): high mobility group protein B1 [K10802]
TDP1 (104379646): tyrosyl-DNA phosphodiesterase 1 [K10862; EC 3.1.4.-]
APTX (104374633): aprataxin isoform X1 [K10863; EC 3.6.1.70, 3.6.1.71, 3.6.1.72]
ADPRS (104370231): poly(ADP-ribose) glycohydrolase ARH3 [K11687; EC 3.2.1.143]
TDG (104370579): G/T mismatch-specific thymine DNA glycosylase [K20813; EC 3.2.2.29]
PARP1 (104371514): poly [ADP-ribose] polymerase 1 [K24070; EC 2.4.2.30]

This pathway is Base excision repair - Tauraco erythrolophus (red-crested turaco).
KEGG pathway teo03410
Class: Genetic Information Processing > Replication and repair
